L-leucine biosynthesis in Fusarium acutatum

Class: Amino-acid biosynthesis. Proteins placed by automatic annotation (unreviewed entries).

Sub-pathway: L-leucine from 3-methyl-2-oxobutanoate
Step 2 of 4: 3-isopropylmalate dehydratase (EC 4.2.1.33). Genes: FACUT_10777 (A0A8H4NBA9)
  (2R,3S)-3-isopropylmalate = (2S)-2-isopropylmalate [RHEA:32287]
Step 3 of 4: 3-isopropylmalate dehydrogenase (EC 1.1.1.85). Genes: FACUT_5870 (A0A8H4JS79)
  (2R,3S)-3-isopropylmalate + NAD(+) = 4-methyl-2-oxopentanoate + CO2 + NADH [RHEA:32271]
